Pathway: Benzoate degradation - Pseudoalteromonas agarivorans
KEGG pathway paga00362
Organism: Pseudoalteromonas agarivorans (Prokaryotes > Bacteria > other Gammaproteobacteria > Pseudoalteromonas)
Genes are placed on KEGG's reference pathway by orthology. The organism may not use every step.
Class: Metabolism > Xenobiotics biodegradation and metabolism

Reactions:
- Cyclohexane-1-carboxylate => trans-4-Hydroxycyclohexanecarboxylate. Cyclohexane-1-carboxylate + 2 Reduced ferredoxin + Oxygen + 2 H+ <=> trans-4-Hydroxycyclohexanecarboxylate + 2 Oxidized ferredoxin + H2O (R13327, EC 1.14.15.40). Catalysed by 3-phenylpropionate/trans-cinnamate dioxygenase ferredoxin reductase component: hcaD (PAGA_a1709); ferredoxin, 2Fe-2S: fdx (PAGA_a0453), fdx (PAGA_a1708).
- 2-Hydroxymuconate semialdehyde => 2-Hydroxy-2,4-pentadienoate. 2-Hydroxy-2,4-pentadienoate + Formate <=> 2-Hydroxymuconate semialdehyde + H2O (R02604, EC 3.7.1.9). Catalysed by 2-hydroxymuconate-semialdehyde hydrolase: PAGA_a1999.
- 3-Oxoadipyl-CoA => Succinyl-CoA + Acetyl-CoA. Succinyl-CoA + Acetyl-CoA <=> CoA + 3-Oxoadipyl-CoA (R00829, EC 2.3.1.16). Catalysed by acetyl-CoA acyltransferase: fadA (PAGA_a0014), fadA (PAGA_a2660).
- 3-Hydroxypimeloyl-CoA => 3-Oxopimeloyl-CoA. 3-Hydroxypimeloyl-CoA + NAD+ <=> 3-Oxopimeloyl-CoA + NADH + H+ (R05305, EC 1.1.1.35). Catalysed by 3-hydroxyacyl-CoA dehydrogenase / enoyl-CoA hydratase / 3-hydroxybutyryl-CoA epimerase: fadJ (PAGA_a2658); 3-hydroxyacyl-CoA dehydrogenase / enoyl-CoA hydratase / 3-hydroxybutyryl-CoA epimerase / enoyl-CoA isomerase: fadB (PAGA_a0015).
- 3-Oxopimeloyl-CoA => Glutaryl-CoA. 3-Oxopimeloyl-CoA + CoA <=> Glutaryl-CoA + Acetyl-CoA (R05586, EC 2.3.1.16). Catalysed by acetyl-CoA acyltransferase: fadA.
- Crotonoyl-CoA => (S)-3-Hydroxybutanoyl-CoA. (S)-3-Hydroxybutanoyl-CoA <=> Crotonoyl-CoA + H2O (R03026, EC 4.2.1.17). Catalysed by 3-hydroxyacyl-CoA dehydrogenase / enoyl-CoA hydratase / 3-hydroxybutyryl-CoA epimerase: fadJ; 3-hydroxyacyl-CoA dehydrogenase / enoyl-CoA hydratase / 3-hydroxybutyryl-CoA epimerase / enoyl-CoA isomerase: fadB.
- Acetoacetyl-CoA => Acetyl-CoA. 2 Acetyl-CoA <=> CoA + Acetoacetyl-CoA (R00238, EC 2.3.1.16, 2.3.1.9). Catalysed by acetyl-CoA C-acetyltransferase: atoB (PAGA_a2065); acetyl-CoA acyltransferase: fadA.
- Glutaconyl-1-CoA => Crotonoyl-CoA. Glutaconyl-1-CoA <=> Crotonoyl-CoA + CO2 (R03028, EC 1.3.8.6, 7.2.4.5). Catalysed by carboxybiotin decarboxylase: oadB (PAGA_a3166).
